tRNA modification in Xenorhabdus nematophila AN61

Genome GCF_000953355.1 (Gammaproteobacteria); 41 of 67 orthologous groups present.

- DusA, tRNA-dihydrouridine synthase (COG0042; EC 1.3.1.91): XNC2_RS03405 (WP_010847913.1, 327 aa), XNC2_RS06270 (WP_013183861.1, 324 aa), XNC2_RS16580 (WP_013185371.1, 342 aa)
- MiaA, tRNA A37 N6-isopentenylltransferase MiaA (COG0324; EC 2.5.1.75): XNC2_RS01955 (WP_010845258.1, 313 aa)
- MiaB, tRNA A37 methylthiotransferase MiaB (COG0621; EC 2.8.4.3): XNC2_RS05730 (WP_010848760.1, 476 aa)
- TsaB, tRNA A37 threonylcarbamoyladenosine modification protein TsaB (COG1214): XNC2_RS09220 (WP_013184292.1, 231 aa)
- TsaC, tRNA A37 threonylcarbamoyladenosine synthetase subunit TsaC/SUA5/YrdC (COG0009; EC 2.7.7.87): XNC2_RS01495 (WP_013183233.1, 189 aa), XNC2_RS10175 (WP_013184442.1, 206 aa), XNC2_RS13045 (WP_010846597.1, 259 aa)
- TsaD, tRNA A37 threonylcarbamoyltransferase TsaD (COG0533; EC 2.3.1.234): XNC2_RS17350 (WP_013185475.1, 345 aa)
- TsaE, tRNA A37 threonylcarbamoyladenosine biosynthesis protein TsaE (COG0802): XNC2_RS01940 (WP_010845261.1, 153 aa)
- TcdA, tRNA A37 threonylcarbamoyladenosine dehydratase (COG1179): XNC2_RS17060 (WP_013185441.1, 270 aa)
- TrmB, tRNA G46 N7-methylase TrmB (COG0220; EC 2.1.1.33): XNC2_RS13075 (WP_013184854.1, 239 aa)
- TrmD, tRNA G37 N-methylase TrmD (COG0336; EC 2.1.1.228): XNC2_RS05425 (WP_013183756.1, 256 aa)
- MnmA, tRNA U34 2-thiouridine synthase MnmA/TrmU, contains the PP-loop ATPase domain (COG0482; EC 2.8.1.13): XNC2_RS11310 (WP_010846662.1, 367 aa)
- MnmC, tRNA U34 5-methylaminomethyl-2-thiouridine-forming methyltransferase MnmC (COG4121; EC 2.1.1.61): XNC2_RS13315 (WP_013184879.1, 687 aa)
- MnmE, tRNA U34 5-carboxymethylaminomethyl modifying GTPase MnmE/TrmE (COG0486): XNC2_RS19565 (WP_010846159.1, 454 aa)
- MnmG, tRNA U34 5-carboxymethylaminomethyl modifying enzyme MnmG/GidA (COG0445): XNC2_RS00155 (WP_045107643.1, 629 aa)
- PcnB, tRNA nucleotidyltransferase/poly(A) polymerase (COG0617; EC 2.7.7.72): XNC2_RS03770 (WP_269146857.1, 507 aa), XNC2_RS17330 (WP_013185473.1, 390 aa)
- QueA, S-adenosylmethionine:tRNA-ribosyltransferase-isomerase (queuine synthetase) (COG0809; EC 2.4.99.17): XNC2_RS03215 (WP_045107652.1, 359 aa)
- QueC, 7-cyano-7-deazaguanine synthase (queuosine biosynthesis) (COG0603; EC 6.3.4.20): XNC2_RS04090 (WP_010845051.1, 232 aa), XNC2_RS20155 (WP_041573993.1, 434 aa)
- QueD, 6-pyruvoyl-tetrahydropterin synthase (COG0720; EC 4.1.2.50): XNC2_RS16275 (WP_010845620.1, 120 aa)
- QueE, 7-carboxy-7-deazaguanine synthase NrdG/QueE (COG0602; EC:4.3.99.3): XNC2_RS02275 (WP_013183308.1, 154 aa), XNC2_RS16280 (WP_010845621.1, 223 aa)
- QueFC, NADPH-dependent 7-cyano-7-deazaguanine reductase QueF, C-terminal domain (COG0780; EC 1.7.1.13): XNC2_RS17000 (WP_013185431.1, 281 aa)
- QueG, Epoxyqueuosine reductase QueG (queuosine biosynthesis) (COG1600; EC 1.17.99.6): XNC2_RS01935 (WP_010845262.1, 385 aa)
- SpoU, tRNA G18 (ribose-2'-O)-methylase SpoU (COG0566; EC 2.1.1.34): XNC2_RS01995 (WP_013183284.1, 245 aa), XNC2_RS05520 (WP_010848714.1, 357 aa), XNC2_RS19075 (WP_010848453.1, 235 aa)
- TadA, tRNA(Arg) A34 adenosine deaminase TadA (COG0590; EC 3.5.4.33): XNC2_RS13800 (WP_038219839.1, 164 aa)
- RluF, tRNA(Tyr)-35 pseudouridylate synthase RluF (COG1187): XNC2_RS10170 (WP_010845980.1, 307 aa), XNC2_RS11300 (WP_010846660.1, 209 aa), XNC2_RS13185 (WP_010846964.1, 235 aa)
- Tgt, Queuine/archaeosine tRNA-ribosyltransferase (COG0343; EC 2.4.2.29): XNC2_RS03220 (WP_010847949.1, 374 aa)
- TilS, tRNA(Ile)-lysidine synthase TilS/MesJ or tRNA-C32 2-thiocytidine synthase TtcA (COG0037; EC 6.3.4.19;EC 2.8.1.-): XNC2_RS10930 (WP_010847266.1, 297 aa), XNC2_RS16860 (WP_013185415.1, 443 aa), XNC2_RS20025 (WP_143767694.1, 399 aa)
- TmcA, tRNA(Met) C34 N-acetyltransferase TmcA (COG1444; EC 2.3.1.193): XNC2_RS11100 (WP_013184569.1, 717 aa)
- Trm4, tRNA-C34 or C48 C5-methylase Trm4/Trm9 (COG0144; EC:2.1.1.229;EC 2.1.1.-): XNC2_RS01470 (WP_013183232.1, 437 aa)
- Trm7, tRNA-C32/G34 (ribose-2'-O)-methylase Trm7 (COG0293; EC 2.1.1.205): XNC2_RS02155 (WP_010845213.1, 209 aa)
- TrmA, tRNA/tmRNA/rRNA uracil-C5-methylase, TrmA/RlmC/RlmD family (COG2265; EC 2.1.1.35;EC 2.1.1.189;EC 2.1.1.190): XNC2_RS01185 (WP_013183210.1, 366 aa), XNC2_RS03705 (WP_013183540.1, 451 aa), XNC2_RS06570 (WP_013183906.1, 375 aa)
- TrmJ, tRNA-C32,U32 (ribose-2'-O)-methylase TrmJ or a related methyltransferase (COG0565; EC 2.1.1.200): XNC2_RS13860 (WP_013184954.1, 244 aa)
- Dcm, tRNA-C38 C5-methylase DNMT2/TRDMT1 (COG0270; EC 2.1.1.204): XNC2_RS15460 (WP_013185216.1, 476 aa), XNC2_RS19865 (WP_041573982.1, 541 aa)
- CmoM, tRNA-U34 5-carboxymethoxyuridine methylase CmoM (COG2227; EC:2.1.1.-): XNC2_RS11980 (WP_013184663.1, 248 aa)
- TapT, tRNA-U47 aminocarboxypropyltransferase TapT (COG1187; EC:2.5.1.25): XNC2_RS10170 (WP_010845980.1, 307 aa), XNC2_RS11300 (WP_010846660.1, 209 aa), XNC2_RS13185 (WP_010846964.1, 235 aa)
- TrmL, tRNA(Leu) C34 or U34 (ribose-2'-O)-methylase TrmL, contains SPOUT domain (COG0219; EC 2.1.1.207): XNC2_RS00605 (WP_010847601.1, 167 aa)
- TrmN6, tRNA1(Val) A37 N6-methylase TrmN6 (COG4123; EC 2.1.1.223): XNC2_RS13725 (WP_010847130.1, 255 aa)
- TrmO, tRNA (Thr-GGU) A37 N6-methylase (COG1720; EC 2.1.1.-): XNC2_RS16840 (WP_013185411.1, 235 aa)
- Trm14, tRNA-G6 N2-methylase Trm14 (COG0116; EC 2.1.1.256): XNC2_RS06840 (WP_013183938.1, 710 aa)
- TruA, tRNA-U38,U39,U40 pseudouridine synthase TruA (COG0101; EC 5.4.99.12): XNC2_RS13270 (WP_010846980.1, 281 aa)
- TruB, tRNA-U55 pseudouridine synthase TruB (COG0130; EC 5.4.99.25): XNC2_RS02210 (WP_010845204.1, 316 aa)
- TruD, tRNA(Glu) U13 pseudouridine synthase TruD (COG0585; EC 5.4.99.27): XNC2_RS16220 (WP_013185333.1, 349 aa)
Not found in this genome: MiaE (COG4445), Bud32 (COG3642), Pcc1 (COG2892), Trm11 (COG1041), CCA1 (COG1746), Cgi121 (COG1617), Gcd14 (COG2519), Pus10 (COG1258), SEN2 (COG1676), SelU (COG2603), Tan1 (COG1818), Thg1 (COG4021), TiaS (COG1571), TmcAL (COG1323), Trl1 (COG5324), Trm5 (COG2520), TrmFO (COG1206), CmoB (COG0500), TrmK (COG2384), TrmR (COG4122), TrmY (COG1901), Trm1 (COG1867), Trm10 (COG2419), Tyw1 (COG0731), Tyw3 (COG1590),  (COG2117)
